L-proline degradation into L-glutamate in Streptomyces reniochalinae

Class: Amino-acid degradation. Proteins placed by automatic annotation (unreviewed entries).

Sub-pathway: L-glutamate from L-proline
Step 1 of 2: proline dehydrogenase (EC 1.5.5.2). Genes: DQ392_14235 (A0A367EK45)
  L-proline + a quinone = (S)-1-pyrroline-5-carboxylate + a quinol + H(+) [RHEA:23784]
Step 2 of 2: L-glutamate gamma-semialdehyde dehydrogenase (EC 1.2.1.88). Genes: pruA (DQ392_14230, A0A367EM73)
  L-glutamate 5-semialdehyde + NAD(+) + H2O = L-glutamate + NADH + 2 H(+) [RHEA:30235]
